# Homologous recombination - Fluviispira sanaruensis
KEGG pathway sbf03440
Organism: Fluviispira sanaruensis (Prokaryotes > Bacteria > Bdellovibrionota > Fluviispira)
Projected from a reference pathway through KEGG orthologs, so not all of it need apply to this organism.
Class: Genetic Information Processing > Replication and repair

Genes
  JCM31447_10460: hypothetical protein [K07462; EC 3.1.-.-]
  JCM31447_30390: single-stranded DNA-binding protein [K03111]
  JCM31447_16270: recombinase RecA [K03553]
  JCM31447_16730: Holliday junction branch migration protein RuvA [K03550]
  JCM31447_16740: Holliday junction branch migration DNA helicase RuvB [K03551; EC 5.6.2.4]
  JCM31447_20220: crossover junction endodeoxyribonuclease RuvC [K01159; EC 3.1.21.10]
  JCM31447_22650: ATP-dependent RecD-like DNA helicase [K03581; EC 3.1.11.5]
  JCM31447_05190: DNA polymerase III subunit alpha [K02337; EC 2.7.7.7]
  JCM31447_00030: DNA polymerase III subunit beta [K02338; EC 2.7.7.7]
  JCM31447_312400: hypothetical protein [K02343; EC 2.7.7.7]
  JCM31447_18520: hypothetical protein [K02341; EC 2.7.7.7]
  JCM31447_00880: hypothetical protein [K02342; EC 2.7.7.7]
  JCM31447_13630: hypothetical protein [K02342; EC 2.7.7.7]
  JCM31447_17070: hypothetical protein [K02342; EC 2.7.7.7]
  JCM31447_17570: hypothetical protein [K04066; EC 5.6.2.4]
